Terpenoid backbone biosynthesis - Methylobacterium fujisawaense
KEGG pathway mfuj00900
Organism: Methylobacterium fujisawaense (Prokaryotes > Bacteria > Alphaproteobacteria > Methylobacterium)
Derived from the reference map by orthology, which does not show that the pathway is active here.
Only part of this genome's gene assignments is listed here.
Class: Metabolism > Metabolism of terpenoids and polyketides

## C5 isoprenoid biosynthesis, non-mevalonate pathway (module M00096, partly present)
1. D-Glyceraldehyde 3-phosphate + Pyruvate <=> 1-Deoxy-D-xylulose 5-phosphate. Pyruvate + D-Glyceraldehyde 3-phosphate <=> 1-Deoxy-D-xylulose 5-phosphate + CO2 (R05636, EC 2.2.1.7). Catalysed by 1-deoxy-D-xylulose-5-phosphate synthase: dxs (ABC766_19375), dxs (ABC766_22060).
2. 1-Deoxy-D-xylulose 5-phosphate => 2-C-Methyl-D-erythritol 4-phosphate. 2-C-Methyl-D-erythritol 4-phosphate + NADP+ <=> 1-Deoxy-D-xylulose 5-phosphate + NADPH + H+ (R05688, EC 1.1.1.267). Catalysed by 1-deoxy-D-xylulose-5-phosphate reductoisomerase: dxr (ABC766_22130).
3. 2-C-Methyl-D-erythritol 4-phosphate => 4-(Cytidine 5'-diphospho)-2-C-methyl-D-erythritol. 2-C-Methyl-D-erythritol 4-phosphate + CTP <=> 4-(Cytidine 5'-diphospho)-2-C-methyl-D-erythritol + Diphosphate (R05633, EC 2.7.7.60). Catalysed by 2-C-methyl-D-erythritol 4-phosphate cytidylyltransferase / 2-C-methyl-D-erythritol 2,4-cyclodiphosphate synthase: ABC766_28970.
4. 4-(Cytidine 5'-diphospho)-2-C-methyl-D-erythritol => 2-Phospho-4-(cytidine 5'-diphospho)-2-C-methyl-D-erythritol. Reaction R05634.
5. 2-Phospho-4-(cytidine 5'-diphospho)-2-C-methyl-D-erythritol => 2-C-Methyl-D-erythritol 2,4-cyclodiphosphate. 2-Phospho-4-(cytidine 5'-diphospho)-2-C-methyl-D-erythritol <=> 2-C-Methyl-D-erythritol 2,4-cyclodiphosphate + CMP (R05637, EC 4.6.1.12). Catalysed by 2-C-methyl-D-erythritol 4-phosphate cytidylyltransferase / 2-C-methyl-D-erythritol 2,4-cyclodiphosphate synthase: ABC766_28970.
6. 2-C-Methyl-D-erythritol 2,4-cyclodiphosphate => 1-Hydroxy-2-methyl-2-butenyl 4-diphosphate. 2-C-Methyl-D-erythritol 2,4-cyclodiphosphate + 2 Reduced ferredoxin <=> 1-Hydroxy-2-methyl-2-butenyl 4-diphosphate + H2O + 2 Oxidized ferredoxin (R08689, EC 1.17.7.1). Catalysed by (E)-4-hydroxy-3-methylbut-2-enyl-diphosphate synthase: ispG (ABC766_19715). Alternatively: 1-Hydroxy-2-methyl-2-butenyl 4-diphosphate + H2O + Oxidized flavodoxin <=> 2-C-Methyl-D-erythritol 2,4-cyclodiphosphate + Reduced flavodoxin (R10859, EC 1.17.7.3). Catalysed by (E)-4-hydroxy-3-methylbut-2-enyl-diphosphate synthase: ispG.
7. 1-Hydroxy-2-methyl-2-butenyl 4-diphosphate => Isopentenyl diphosphate. 1-Hydroxy-2-methyl-2-butenyl 4-diphosphate + 2 Reduced ferredoxin + 2 H+ <=> Isopentenyl diphosphate + 2 Oxidized ferredoxin + H2O (R05884, EC 1.17.7.4). Catalysed by 4-hydroxy-3-methylbut-2-en-1-yl diphosphate reductase: ispH (ABC766_17460).
8. Isopentenyl diphosphate <=> Dimethylallyl diphosphate. Reaction R01123.

## Further reactions
* Acetyl-CoA <=> Acetoacetyl-CoA. 2 Acetyl-CoA <=> CoA + Acetoacetyl-CoA (R00238, EC 2.3.1.9). Catalysed by acetyl-CoA C-acetyltransferase: ABC766_05745, bktB (ABC766_16620).
* 1-Hydroxy-2-methyl-2-butenyl 4-diphosphate => Dimethylallyl diphosphate. Dimethylallyl diphosphate + 2 Oxidized ferredoxin + H2O <=> 1-Hydroxy-2-methyl-2-butenyl 4-diphosphate + 2 Reduced ferredoxin + 2 H+ (R08210, EC 1.17.7.4). Catalysed by 4-hydroxy-3-methylbut-2-en-1-yl diphosphate reductase: ispH.
